L-histidine biosynthesis in Clostridium intestinale URNW

Class: Amino-acid biosynthesis. Proteins placed by automatic annotation (unreviewed entries).

Sub-pathway: L-histidine from 5-phospho-alpha-D-ribose 1-diphosphate
Step 1 of 9: ATP phosphoribosyltransferase (EC 2.4.2.17). Genes: hisG (CINTURNW_2921, U2PTF2)
  1-(5-phospho-beta-D-ribosyl)-ATP + diphosphate = 5-phospho-alpha-D-ribose 1-diphosphate + ATP [RHEA:18473]
Step 2 of 9: phosphoribosyl-ATP diphosphatase (EC 3.6.1.31). Genes: hisE (CINTURNW_2913, U2NKS2)
  1-(5-phospho-beta-D-ribosyl)-ATP + H2O = 1-(5-phospho-beta-D-ribosyl)-5'-AMP + diphosphate + H(+) [RHEA:22828]
Step 3 of 9: phosphoribosyl-AMP cyclohydrolase (EC 3.5.4.19); phosphoribosyl-ATP diphosphatase (EC 3.6.1.31). Genes: hisI (CINTURNW_2914, U2NKK7)
  1-(5-phospho-beta-D-ribosyl)-5'-AMP + H2O = 1-(5-phospho-beta-D-ribosyl)-5-[(5-phospho-beta-D-ribosylamino)methylideneamino]imidazole-4-carboxamide [RHEA:20049]
  1-(5-phospho-beta-D-ribosyl)-ATP + H2O = 1-(5-phospho-beta-D-ribosyl)-5'-AMP + diphosphate + H(+) [RHEA:22828]
Step 4 of 9: 1-(5-phosphoribosyl)-5-[(5-phosphoribosylamino)methylideneamino]imidazole-4-carboxamide isomerase (EC 5.3.1.16). Genes: hisA (CINTURNW_2916, U2NLV1)
  1-(5-phospho-beta-D-ribosyl)-5-[(5-phospho-beta-D-ribosylamino)methylideneamino]imidazole-4-carboxamide = 5-[(5-phospho-1-deoxy-D-ribulos-1-ylimino)methylamino]-1-(5-phospho-beta-D-ribosyl)imidazole-4-carboxamide [RHEA:15469]
Step 5 of 9: imidazole glycerol-phosphate synthase (EC 4.3.2.10). Genes: hisF (CINTURNW_2915, U2NL33)
  5-[(5-phospho-1-deoxy-D-ribulos-1-ylimino)methylamino]-1-(5-phospho-beta-D-ribosyl)imidazole-4-carboxamide + L-glutamine = D-erythro-1-(imidazol-4-yl)glycerol 3-phosphate + 5-amino-1-(5-phospho-beta-D-ribosyl)imidazole-4-carboxamide + L-glutamate + H(+) [RHEA:24793]
Step 6 of 9: imidazoleglycerol-phosphate dehydratase (EC 4.2.1.19). Genes: hisB (CINTURNW_2919, U2NKR6)
  D-erythro-1-(imidazol-4-yl)glycerol 3-phosphate = 3-(imidazol-4-yl)-2-oxopropyl phosphate + H2O [RHEA:11040]
Step 7 of 9: histidinol-phosphate transaminase (EC 2.6.1.9). Genes: hisC (CINTURNW_3847, U2NJA5)
  L-histidinol phosphate + 2-oxoglutarate = 3-(imidazol-4-yl)-2-oxopropyl phosphate + L-glutamate [RHEA:23744]
Step 8 of 9: histidinol-phosphatase (EC 3.1.3.15). Genes: CINTURNW_1600 (U2N669), CINTURNW_2909 (U2NLA2), CINTURNW_1735 (U2NQ02)
  L-histidinol phosphate + H2O = L-histidinol + phosphate [RHEA:14465]

Not placed at a step:
Other members. Genes: hisZ (CINTURNW_2922, U2NKW4)
